Lipoprotein biosynthesis (signal peptide cleavage) in Hafnia paralvei

Class: Protein modification. Proteins placed by automatic annotation (unreviewed entries).

Other members. Genes: lspA (CJD50_10795, A0A2A2MDT6)
